Organism: Helianthus annuus
Source: SunflowerCyc enzyme list, placed on PMN pathways by enzyme name (computationally predicted pathway/genome database)

Reactions in order:
1. L-aspartate + 2-oxoglutarate <=> oxaloacetate + L-glutamate (EC 2.6.1.1)
   enzyme: aspartate transaminase, encoded by HanXRQChr09g0260231, HanXRQChr09g0245531, HanXRQChr09g0260211, HanXRQChr09g0260221, HanXRQChr13g0403701, HanXRQChr12g0355551, HanXRQChr01g0028611, HanXRQChr17g0565401, HanXRQChr15g0484161, HanXRQChr02g0050121, HanXRQChr08g0236121

Genes (11): HanXRQChr09g0260231, HanXRQChr09g0245531, HanXRQChr09g0260211, HanXRQChr09g0260221, HanXRQChr13g0403701, HanXRQChr12g0355551, HanXRQChr01g0028611, HanXRQChr17g0565401, HanXRQChr15g0484161, HanXRQChr02g0050121, HanXRQChr08g0236121

Pathway name: L-aspartate degradation I

Identifier: ASPARTATE-DEG1-PWY
Pathway class: L-aspartate Degradation
Evidence in the reference record: computational

Summary (from the reference record of this pathway):
In prokaryotes and eukaryotes the four-carbon amino acid aspartate is converted to the corresponding keto acid oxaloacetate by transamination using α-ketoglutarate as acceptor of the amino group. This reversible reaction also biosynthesizes aspartate (see pathway L-aspartate biosynthesis). Oxaloacetate is a tricarboxylic acid (TCA) cycle intermediate, as shown in the pathway link. Oxaloacetate can also be converted by phosphoenolpyruvate carboxykinase to phosphoenolpyruvate for use in gluconeogenesis (see pathway gluconeogenesis I). Aspartate is therefore a link between amino acid and carbohydrate metabolism. In addition, aspartate is a precursor for the biosynthesis of many other compounds including lysine, threonine, methionine and NAD+ (see aspartate superpathway and L-aspartate biosynthesis).

There are also several other routes for aspartate degradation. In mammals and most land vertebrates, aspartate can be degraded by entering the urea cycle at the point of citrulline, and is ultimately converted to fumarate (see pathway urea cycle). In another eukaryotic route, aspartate is degraded to malate as part of the reversible malate-aspartate shuttle found in liver, heart and kidney. This is one of several shuttle mechanisms used to transfer electrons from cytosolic NADH produced by glycolysis into the mitochondrion, because NADH itself cannot cross the inner mitochondrial membrane (see pathway L-aspartate degradation II). In prokaryotes, aspartate can be degraded to fumarate by aspartate ammonia-lyase (see pathway L-glutamate degradation II). [Voet04] [Gottschalk86] [Salway04a]
